Organism: Dioscorea rotundata

Inferred computationally, by protein orthology, from the curated rice pathway; names of forms and residue numbers follow that pathway's proteins.

Steps:

Reaction 1: glutathione synthetase
Reaction: gGluCys + ATP + Gly -> GSH + Pi + ADP
Compartment: cytosol
Catalyst: LOC120250218, glutathione synthase activity (EC 6.3.2.3)
Where:
  gGluCys = L-gamma-glutamyl-L-cysteinate(1-)
  Gly = glycine zwitterion
  GSH = glutathionate(1-)

Members (1): LOC120250218

Pathway: Glutathione biosynthesis
Plant Reactome R-DRO-1119483

Parent pathway: Cofactor biosyntheses